Myo-inositol biosynthesis in Pochonia chlamydosporia 170

Class: Polyol metabolism. Proteins placed by automatic annotation (unreviewed entries).

Sub-pathway: myo-inositol from D-glucose 6-phosphate
Step 1 of 2: inositol-3-phosphate synthase (EC 5.5.1.4). Genes: VFPPC_16613 (A0A179F9J6)
  D-glucose 6-phosphate = 1D-myo-inositol 3-phosphate [RHEA:10716]
Step 2 of 2: inositol-phosphate phosphatase (EC 3.1.3.25). Genes: VFPPC_16839 (A0A179F390), VFPPC_15667 (A0A179G012)
  a myo-inositol phosphate + H2O = myo-inositol + phosphate [RHEA:24056]
